Coenzyme A biosynthesis in Gammaproteobacteria bacterium LSUCC0057

Class: Cofactor biosynthesis. Proteins placed by automatic annotation (unreviewed entries).

Sub-pathway: CoA from (R)-pantothenate
Step 1 of 5: pantothenate kinase (EC 2.7.1.33). Genes: coaX (E3W66_09830, A0A4Y8UFH5)
  (R)-pantothenate + ATP = (R)-4'-phosphopantothenate + ADP + H(+) [RHEA:16373]
Step 3 of 5: phosphopantothenoylcysteine decarboxylase (EC 4.1.1.36); phosphopantothenate--cysteine ligase (CTP) (EC 6.3.2.5). Genes: coaBC (E3W66_06385, A0A4Y8UGN4)
  N-[(R)-4-phosphopantothenoyl]-L-cysteine + H(+) = (R)-4'-phosphopantetheine + CO2 [RHEA:16793]
  (R)-4'-phosphopantothenate + L-cysteine + CTP = N-[(R)-4-phosphopantothenoyl]-L-cysteine + CMP + diphosphate + H(+) [RHEA:19397]
Step 4 of 5: pantetheine-phosphate adenylyltransferase (EC 2.7.7.3). Genes: coaD (E3W66_06975, A0A4Y8UI29)
  (R)-4'-phosphopantetheine + ATP + H(+) = 3'-dephospho-CoA + diphosphate [RHEA:19801]
Step 5 of 5: dephospho-CoA kinase (EC 2.7.1.24). Genes: coaE (E3W66_00245, A0A4Y8UJ14)
  3'-dephospho-CoA + ATP = ADP + CoA + H(+) [RHEA:18245]
